A KEGG organism pathway
Organism: Cyanistes caeruleus (blue tit) (Eukaryotes > Animals > Birds > Passeriformes)
Derived from the reference map by orthology, which does not show that the pathway is active here.

[Reactions]
L-Selenocysteine => L-Alanine + Hydrogen selenide. L-Selenocysteine + Reduced acceptor <=> Hydrogen selenide + L-Alanine + Acceptor (R03599, EC 4.4.1.16). Catalysed by selenocysteine lyase: SCLY (111942521).
Hydrogen selenide => Selenophosphoric acid. ATP + Hydrogen selenide + H2O <=> AMP + Selenophosphoric acid + Orthophosphate (R03595, EC 2.7.9.3). Catalysed by selenide, water dikinase: SEPHS1 (111923109), 111941899.
O-Phosphoseryl-tRNA(Sec) + Selenophosphoric acid => L-Selenocysteinyl-tRNA(Sec). O-Phosphoseryl-tRNA(Sec) + Selenophosphoric acid + H2O <=> L-Selenocysteinyl-tRNA(Sec) + 2 Orthophosphate (R08224, EC 2.9.1.2). Catalysed by O-phospho-L-seryl-tRNASec:L-selenocysteinyl-tRNA synthase: SEPSECS (111928137).
Selenate => Adenylyl selenate. ATP + Selenate <=> Diphosphate + Adenylyl selenate (R04929, EC 2.7.7.4). Catalysed by 3'-phosphoadenosine 5'-phosphosulfate synthase: PAPSS2 (111931635), PAPSS1 (111927764).
Se-Methyl-L-selenocysteine => Methaneselenol. Se-Methyl-L-selenocysteine + H2O <=> Pyruvate + Ammonia + Methaneselenol (R09366, EC 4.4.1.1, 4.4.1.13). Catalysed by kynurenine---oxoglutarate transaminase / cysteine-S-conjugate beta-lyase / glutamine---phenylpyruvate transaminase: KYAT3 (111932822), KYAT1 (111936982); cystathionine gamma-lyase: CTH (111932882), 111932942.
Se-Methyl-L-selenocysteine => Methylselenopyruvate. Se-Methyl-L-selenocysteine + 4-Methylthio-2-oxobutanoic acid <=> Methylselenopyruvate + L-Methionine (R09373, EC 2.6.1.-). Catalysed by kynurenine---oxoglutarate transaminase / cysteine-S-conjugate beta-lyase / glutamine---phenylpyruvate transaminase: KYAT3, KYAT1.
L-Selenocystathionine => Selenohomocysteine. L-Selenocystathionine + H2O <=> Selenohomocysteine + Ammonia + Pyruvate (R04941, EC 4.4.1.13). Catalysed by kynurenine---oxoglutarate transaminase / cysteine-S-conjugate beta-lyase / glutamine---phenylpyruvate transaminase: KYAT3, KYAT1.
Selenohomocysteine => L-Selenomethionine. Selenohomocysteine + 5-Methyltetrahydropteroyltri-L-glutamate <=> L-Selenomethionine + Tetrahydropteroyltri-L-glutamate (R09365, EC 2.1.1.13). Catalysed by 5-methyltetrahydrofolate--homocysteine methyltransferase: MTR (111926842).
L-Selenomethionine => Methaneselenol. L-Selenomethionine + H2O <=> Methaneselenol + Ammonia + 2-Oxobutanoate (R04770, EC 4.4.1.1). Catalysed by cystathionine gamma-lyase: CTH, 111932942.
L-Selenomethionine => Selenomethionyl-tRNA(Met). ATP + L-Selenomethionine + tRNA(Met) <=> AMP + Diphosphate + Selenomethionyl-tRNA(Met) (R04773, EC 6.1.1.10). Catalysed by methionyl-tRNA synthetase: MARS2 (111929278), MARS1 (111940543).
Selenite => Hydrogen selenide. Hydrogen selenide + 3 NADP+ + 3 H2O <=> Selenite + 3 NADPH + 5 H+ (R03596, EC 1.8.1.9). Catalysed by thioredoxin reductase (NADPH): TXNRD2 (111936518), TXNRD1 (111935944), TXNRD3 (111935064).
L-Seryl-tRNA(Sec) => O-Phosphoseryl-tRNA(Sec). L-Seryl-tRNA(Sec) + ATP <=> O-Phosphoseryl-tRNA(Sec) + ADP (R08223, EC 2.7.1.164). Catalysed by O-phosphoseryl-tRNA(Sec) kinase: PSTK (111931385).
Methylselenic acid => Methaneselenol. 2 NADPH + 2 H+ + Methylselenic acid <=> 2 NADP+ + 2 H2O + Methaneselenol (R09372, EC 1.8.1.9). Catalysed by thioredoxin reductase (NADPH): TXNRD2, TXNRD1, TXNRD3.

The pathway described above: Selenocompound metabolism - Cyanistes caeruleus (blue tit)
KEGG pathway ccae00450
Class: Metabolism > Metabolism of other amino acids
